A KEGG organism pathway
Organism: Candidatus Chlorohelix allophototropha (Prokaryotes > Bacteria > Chloroflexota > Chlorohelix)
The steps and any description are KEGG's general ones. This genome's genes are matched to them by orthology.

## Reactions
1,3,4,6-Tetrachloro-1,4-cyclohexadiene => 2,4,5-Trichloro-2,5-cyclohexadiene-1-ol. 1,3,4,6-Tetrachloro-1,4-cyclohexadiene + H2O <=> 2,4,5-Trichloro-2,5-cyclohexadiene-1-ol + Hydrochloric acid (R05369, EC 3.8.1.5). Catalysed by haloalkane dehalogenase: OZ401_004718.
2,4,5-Trichloro-2,5-cyclohexadiene-1-ol => 2,5-Dichloro-2,5-cyclohexadiene-1,4-diol. 2,4,5-Trichloro-2,5-cyclohexadiene-1-ol + H2O <=> 2,5-Dichloro-2,5-cyclohexadiene-1,4-diol + Hydrochloric acid (R05370, EC 3.8.1.5). Catalysed by haloalkane dehalogenase: OZ401_004718.
2,5-Dichloro-carboxymethylenebut-2-en-4-olide => 2,5-Dichloro-4-oxohex-2-enedioate. 2,5-Dichloro-carboxymethylenebut-2-en-4-olide + H2O <=> 2,5-Dichloro-4-oxohex-2-enedioate (R06835, EC 3.1.1.45). Catalysed by carboxymethylenebutenolidase: OZ401_000514, OZ401_001433.
Chloroacetic acid => Glycolate. Chloroacetic acid + H2O <=> Glycolate + Hydrochloric acid (R05287, EC 3.8.1.3). Catalysed by haloacetate dehalogenase: OZ401_003682.
cis-2-Chloro-4-carboxymethylenebut-2-en-1,4-olide => 2-Chloromaleylacetate. cis-2-Chloro-4-carboxymethylenebut-2-en-1,4-olide + H2O <=> 2-Chloromaleylacetate (R05511, EC 3.1.1.45). Catalysed by carboxymethylenebutenolidase: OZ401_000514, OZ401_001433.
trans-4-Carboxymethylenebut-2-en-4-olide => 2-Maleylacetate. trans-4-Carboxymethylenebut-2-en-4-olide + H2O <=> 2-Maleylacetate (R06838, EC 3.1.1.45). Catalysed by carboxymethylenebutenolidase: OZ401_000514, OZ401_001433.
cis-4-Carboxymethylenebut-2-en-4-olide => 2-Maleylacetate. cis-4-Carboxymethylenebut-2-en-4-olide + H2O <=> 2-Maleylacetate (R03893, EC 3.1.1.45). Catalysed by carboxymethylenebutenolidase: OZ401_000514, OZ401_001433.
Protoanemonin => cis-Acetylacrylate. Protoanemonin + H2O <=> cis-Acetylacrylate (R05510, EC 3.1.1.45). Catalysed by carboxymethylenebutenolidase: OZ401_000514, OZ401_001433.
beta-1,2,3,4,5,6-Hexachlorocyclohexane => beta-2,3,4,5,6-Pentachlorocyclohexanol. beta-1,2,3,4,5,6-Hexachlorocyclohexane + H2O <=> beta-2,3,4,5,6-Pentachlorocyclohexanol + Hydrochloric acid (R07669, EC 3.8.1.5). Catalysed by haloalkane dehalogenase: OZ401_004718.
beta-2,3,4,5,6-Pentachlorocyclohexanol => beta-2,3,5,6-Tetrachloro-1,4-cyclohexanediol. beta-2,3,4,5,6-Pentachlorocyclohexanol + H2O <=> beta-2,3,5,6-Tetrachloro-1,4-cyclohexanediol + Hydrochloric acid (R07670, EC 3.8.1.5). Catalysed by haloalkane dehalogenase: OZ401_004718.
2,3,5-Trichlorodienelactone => 2,3,5-Trichloromaleylacetate. 2,3,5-Trichlorodienelactone + H2O <=> 2,3,5-Trichloromaleylacetate (R09136, EC 3.1.1.45). Catalysed by carboxymethylenebutenolidase: OZ401_000514, OZ401_001433.

This pathway is Chlorocyclohexane and chlorobenzene degradation - Candidatus Chlorohelix allophototropha.
KEGG pathway call00361
Class: Metabolism > Xenobiotics biodegradation and metabolism
